EMBL GEMs Rudaea cellulosilytica DSM 22992: Murein Biosynthesis
Organism: Rudaea cellulosilytica DSM 22992
11 reactions and 8 genes.
The model file names no subsystems; reactions are grouped by the subsystem or pathway that their identifiers have in BiGG, VMH, KEGG or MetaCyc, so a group may be only a fragment of its pathway.

1. Murein D,D-carboxypeptidase (murein5p3p) (periplasm), EC 3.4.16.4
   H2O + Two linked disacharide pentapeptide and tripeptide murein units (uncrosslinked, middle of chain) → D-Alanine + Two linked disacharide tetrapeptide and tripeptide murein units (uncrosslinked, middle of chain)  (periplasm)
   Genes: WP_018972438.1

2. Murein polymerizing transglycosylase
   2 Undecaprenyl-diphospho-N-acetylmuramoyl-(N-acetylglucosamine)-L-ala-D-glu-meso-2,6-diaminopimeloyl-D-ala-D-ala [cytosol] → 2 H+ [cytosol] + 2 Undecaprenyl diphosphate [cytosol] + Two linked disacharide pentapeptide murein units (uncrosslinked, middle of chain) [periplasm]
   Genes: WP_018971517.1 or WP_018974425.1 or WP_051084194.1 or (WP_018971327.1 and WP_018971517.1) or (WP_018971327.1 and WP_018974425.1) or (WP_018971327.1 and WP_051084194.1)

3. Murein crosslinking transpeptidase 1A:(A2pm->D-ala) (periplasm)
   Two linked disacharide pentapeptide murein units (uncrosslinked, middle of chain) → D-Alanine + Two disacharide linked murein units, pentapeptide crosslinked tetrapeptide (A2pm->D-ala) (middle of chain)  (periplasm)
   Genes: WP_018971517.1 or WP_018972443.1 or WP_018972751.1 or WP_018974425.1

4. Murein D,D-carboxypeptidase (murein5px4p) (periplasm), EC 3.4.16.4
   H2O + Two disacharide linked murein units, pentapeptide crosslinked tetrapeptide (A2pm->D-ala) (middle of chain) → D-Alanine + Two disacharide linked murein units, tetrapeptide corsslinked tetrapeptide (A2pm->D-ala) (middle of chain)  (periplasm)
   Genes: WP_018972438.1

5. Murein crosslinking transpeptidase 1B:(A2pm->A2pm) (periplasm)
   Two linked disacharide pentapeptide murein units (uncrosslinked, middle of chain) → D-Alanyl-D-alanine + Two disacharide linked murein units, pentapeptide corsslinked tripeptide (A2pm->A2pm) (middle of chain)  (periplasm)
   Genes: WP_018971517.1 or WP_018974425.1

6. Murein L,D-carboxypeptidase (murein5px3p) (periplasm), EC 3.4.17.13
   H2O + Two disacharide linked murein units, pentapeptide corsslinked tripeptide (A2pm->A2pm) (middle of chain) → D-Alanyl-D-alanine + Two disacharide linked murein units, tripeptide crosslinked tripeptide (A2pm->A2pm) (middle of chain)  (periplasm)

7. Murein D,D-carboxypeptidase (murein5p5p) (periplasm), EC 3.4.16.4
   H2O + Two linked disacharide pentapeptide murein units (uncrosslinked, middle of chain) → D-Alanine + Two linked disacharide pentapeptide and tetrapeptide murein units (uncrosslinked, middle of chain)  (periplasm)
   Genes: WP_018972438.1

8. Murein D,D-carboxypeptidase (murein5p4p) (periplasm), EC 3.4.16.4
   H2O + Two linked disacharide pentapeptide and tetrapeptide murein units (uncrosslinked, middle of chain) → D-Alanine + Two linked disacharide tetrapeptide murein units (uncrosslinked, middle of chain)  (periplasm)
   Genes: WP_018972438.1

9. Murein polymerizing transglycosylase 2 (three linked units)
   Undecaprenyl-diphospho-N-acetylmuramoyl-(N-acetylglucosamine)-L-ala-D-glu-meso-2,6-diaminopimeloyl-D-ala-D-ala [cytosol] + Two linked disacharide pentapeptide murein units (uncrosslinked, middle of chain) [periplasm] → H+ [cytosol] + Undecaprenyl diphosphate [cytosol] + Three linked disacharide pentapeptide murein units (uncrosslinked, middle of chain) [periplasm]
   Genes: WP_018971433.1 or WP_018971517.1 or WP_018974425.1 or WP_051084194.1 or (WP_018971327.1 and WP_018971517.1) or (WP_018971327.1 and WP_018974425.1) or (WP_018971327.1 and WP_051084194.1)

10. Murein crosslinking transpeptidase 1A:(A2pm->D-ala) (periplasm)
   Three linked disacharide pentapeptide murein units (uncrosslinked, middle of chain) → 2 D-Alanine + Three disacharide linked murein units (pentapeptide crosslinked tetrapeptide (A2pm->D-ala) tetrapeptide corsslinked tetrapeptide (A2pm->D-ala)) (middle of chain)  (periplasm)
   Genes: WP_018971517.1 or WP_018972443.1 or WP_018972751.1 or WP_018974425.1

11. Murein D,D-carboxypeptidase (murein5px4px4p) (periplasm), EC 3.4.16.4
   H2O + Three disacharide linked murein units (pentapeptide crosslinked tetrapeptide (A2pm->D-ala) tetrapeptide corsslinked tetrapeptide (A2pm->D-ala)) (middle of chain) → D-Alanine + Three disacharide linked murein units (tetrapeptide crosslinked tetrapeptide (A2pm->D-ala) & tetrapeptide corsslinked tetrapeptide (A2pm->D-ala)) (middle of chain)  (periplasm)
   Genes: WP_018972438.1

Genes: WP_018971517.1, WP_018972443.1, WP_018972751.1, WP_018974425.1, WP_018972438.1, WP_051084194.1, WP_018971327.1, WP_018971433.1